Gut microbiome atlas model msp_1328: Transport
Organism: unclassified RF39 Mollicutes (metagenomic species pangenome msp_1328)
139 reactions.
The model file names no subsystems; reactions are grouped by the subsystem or pathway that their identifiers have in BiGG, VMH, KEGG or MetaCyc, so a group may be only a fragment of its pathway.

- Cl- [boundary] <=> Cl- [cytosol]. t_Cl, no gene assigned.
- Sulfate [boundary] <=> Sulfate [cytosol]. t_Sulfate, no gene assigned.
- Cu2+ [boundary] <=> Cu2+ [cytosol]. t_Cu2+, no gene assigned.
- Mg [boundary] <=> Mg [cytosol]. t_Mg, no gene assigned.
- Ca2+ [boundary] <=> Ca2+ [cytosol]. t_Ca2+, no gene assigned.
- NH3 [boundary] <=> NH3 [cytosol]. t_NH3, no gene assigned.
- H2O [boundary] <=> H2O [cytosol]. t_H2O, no gene assigned.
- Biomass [boundary] <=> Biomass [cytosol]. t_Biomass, no gene assigned.
- D-Lactate [boundary] <=> D-Lactate [cytosol]. t_D-Lactate, no gene assigned.
- Formate [boundary] <=> Formate [cytosol]. t_Formate, no gene assigned.
- H2 [boundary] <=> H2 [cytosol]. t_H2, no gene assigned.
- L-Lactate [boundary] <=> L-Lactate [cytosol]. t_L-Lactate, no gene assigned.
- Phosphate [boundary] <=> Phosphate [cytosol]. t_Phosphate, no gene assigned.
- Propionate [boundary] <=> Propionate [cytosol]. t_Propionate, no gene assigned.
- O2 [boundary] <=> O2 [cytosol]. t_O2, no gene assigned.
- D-Glucose [boundary] <=> D-Glucose [cytosol]. t_D-Glucose, no gene assigned.
- CO2 [boundary] <=> CO2 [cytosol]. t_CO2, no gene assigned.
- Acetate [boundary] <=> Acetate [cytosol]. t_Acetate, no gene assigned.
- Succinate [boundary] <=> Succinate [cytosol]. t_Succinate, no gene assigned.
- H2S [boundary] <=> H2S [cytosol]. t_H2S, no gene assigned.
- Fe2+ [boundary] <=> Fe2+ [cytosol]. t_Fe2, no gene assigned.
- fe3 [boundary] <=> fe3 [cytosol]. t_fe3, no gene assigned.
- Acetaldehyde [boundary] <=> Acetaldehyde [cytosol]. t_Acetaldehyde, no gene assigned.
- Adenosine [boundary] <=> Adenosine [cytosol]. t_Adenosine, no gene assigned.
- AMP [boundary] <=> AMP [cytosol]. t_AMP, no gene assigned.
- Choline [boundary] <=> Choline [cytosol]. t_Choline, no gene assigned.
- Cytidine [boundary] <=> Cytidine [cytosol]. t_Cytidine, no gene assigned.
- Cytosine [boundary] <=> Cytosine [cytosol]. t_Cytosine, no gene assigned.
- D-Alanine [boundary] <=> D-Alanine [cytosol]. t_DAlanine, no gene assigned.
- Deoxyadenosine [boundary] <=> Deoxyadenosine [cytosol]. t_Deoxyadenosine, no gene assigned.
- Deoxycytidine [boundary] <=> Deoxycytidine [cytosol]. t_Deoxycytidine, no gene assigned.
- Deoxyguanosine [boundary] <=> Deoxyguanosine [cytosol]. t_Deoxyguanosine, no gene assigned.
- Deoxyinosine [boundary] <=> Deoxyinosine [cytosol]. t_Deoxyinosine, no gene assigned.
- Deoxyuridine [boundary] <=> Deoxyuridine [cytosol]. t_Deoxyuridine, no gene assigned.
- D-Ribose [boundary] <=> D-Ribose [cytosol]. t_DRibose, no gene assigned.
- Glycerol [boundary] <=> Glycerol [cytosol]. t_Glycerol, no gene assigned.
- GSH [boundary] <=> GSH [cytosol]. t_GSH, no gene assigned.
- Guanine [boundary] <=> Guanine [cytosol]. t_Guanine, no gene assigned.
- Heme [boundary] <=> Heme [cytosol]. t_Heme, no gene assigned.
- Homocysteine [boundary] <=> Homocysteine [cytosol]. t_Homocysteine, no gene assigned.
- HYXN [boundary] <=> HYXN [cytosol]. t_HYXN, no gene assigned.
- Inosine [boundary] <=> Inosine [cytosol]. t_Inosine, no gene assigned.
- LACT [boundary] <=> LACT [cytosol]. t_LACT, no gene assigned.
- L-Alanine [boundary] <=> L-Alanine [cytosol]. t_LAlanine, no gene assigned.
- L-Arabinose [boundary] <=> L-Arabinose [cytosol]. t_LArabinose, no gene assigned.
- L-Arginine [boundary] <=> L-Arginine [cytosol]. t_LArginine, no gene assigned.
- L-Asparagine [boundary] <=> L-Asparagine [cytosol]. t_LAsparagine, no gene assigned.
- L-Aspartate [boundary] <=> L-Aspartate [cytosol]. t_LAspartate, no gene assigned.
- L-Cysteine [boundary] <=> L-Cysteine [cytosol]. t_LCysteine, no gene assigned.
- L-Glutamate [boundary] <=> L-Glutamate [cytosol]. t_LGlutamate, no gene assigned.
- L-Glutamine [boundary] <=> L-Glutamine [cytosol]. t_LGlutamine, no gene assigned.
- L-Histidine [boundary] <=> L-Histidine [cytosol]. t_LHistidine, no gene assigned.
- L-Inositol [boundary] <=> L-Inositol [cytosol]. t_LInositol, no gene assigned.
- L-Isoleucine [boundary] <=> L-Isoleucine [cytosol]. t_LIsoleucine, no gene assigned.
- L-Leucine [boundary] <=> L-Leucine [cytosol]. t_LLeucine, no gene assigned.
- L-Lysine [boundary] <=> L-Lysine [cytosol]. t_LLysine, no gene assigned.
- L-Methionine [boundary] <=> L-Methionine [cytosol]. t_LMethionine, no gene assigned.
- L-Phenylalanine [boundary] <=> L-Phenylalanine [cytosol]. t_LPhenylalanine, no gene assigned.
- L-Threonine [boundary] <=> L-Threonine [cytosol]. t_LThreonine, no gene assigned.
- L-Tryptophan [boundary] <=> L-Tryptophan [cytosol]. t_LTryptophan, no gene assigned.
- L-Tyrosine [boundary] <=> L-Tyrosine [cytosol]. t_LTyrosine, no gene assigned.
- L-Valine [boundary] <=> L-Valine [cytosol]. t_LValine, no gene assigned.
- Maltose [boundary] <=> Maltose [cytosol]. t_Maltose, no gene assigned.
- Niacin [boundary] <=> Niacin [cytosol]. t_Niacin, no gene assigned.
- Ornithine [boundary] <=> Ornithine [cytosol]. t_Ornithine, no gene assigned.
- PPi [boundary] <=> PPi [cytosol]. t_PPi, no gene assigned.
- XAN [boundary] <=> XAN [cytosol]. t_XAN, no gene assigned.
- 5'-Deoxyadenosine [boundary] <=> 5'-Deoxyadenosine [cytosol]. t_5Deoxyadenosine, no gene assigned.
- Acetoacetate [boundary] <=> Acetoacetate [cytosol]. t_Acetoacetate, no gene assigned.
- Calomide [boundary] <=> Calomide [cytosol]. t_Calomide, no gene assigned.
- Cys-Gly [boundary] <=> Cys-Gly [cytosol]. t_CysGly, no gene assigned.
- Glycine [boundary] <=> Glycine [cytosol]. t_Glycine, no gene assigned.
- Glycolaldehyde [boundary] <=> Glycolaldehyde [cytosol]. t_Glycolaldehyde, no gene assigned.
- L-Proline [boundary] <=> L-Proline [cytosol]. t_LProline, no gene assigned.
- Methanol [boundary] <=> Methanol [cytosol]. t_Methanol, no gene assigned.
- N-Acetyl-D-glucosamine [boundary] <=> N-Acetyl-D-glucosamine [cytosol]. t_NAcetylDglucosamine, no gene assigned.
- Putrescine [boundary] <=> Putrescine [cytosol]. t_Putrescine, no gene assigned.
- Pyridoxal [boundary] <=> Pyridoxal [cytosol]. t_Pyridoxal, no gene assigned.
- Riboflavin [boundary] <=> Riboflavin [cytosol]. t_Riboflavin, no gene assigned.
- Sorbitol [boundary] <=> Sorbitol [cytosol]. t_Sorbitol, no gene assigned.
- Spermidine [boundary] <=> Spermidine [cytosol]. t_Spermidine, no gene assigned.
- Sucrose [boundary] <=> Sucrose [cytosol]. t_Sucrose, no gene assigned.
- Taurine [boundary] <=> Taurine [cytosol]. t_Taurine, no gene assigned.
- Thiamin [boundary] <=> Thiamin [cytosol]. t_Thiamin, no gene assigned.
- Thymidine [boundary] <=> Thymidine [cytosol]. t_Thymidine, no gene assigned.
- Uracil [boundary] <=> Uracil [cytosol]. t_Uracil, no gene assigned.
- Uridine [boundary] <=> Uridine [cytosol]. t_Uridine, no gene assigned.
- Mn2+ [boundary] <=> Mn2+ [cytosol]. t_Mn2+, no gene assigned.
- Formaldehyde [boundary] <=> Formaldehyde [cytosol]. t_Formaldehyde, no gene assigned.
- Fumarate [boundary] <=> Fumarate [cytosol]. t_Fumarate, no gene assigned.
- Oxidized glutathione [boundary] <=> Oxidized glutathione [cytosol]. t_Oxidized glutathione, no gene assigned.
- Adenine [boundary] <=> Adenine [cytosol]. t_Adenine, no gene assigned.
- Nicotinamide [boundary] <=> Nicotinamide [cytosol]. t_Nicotinamide, no gene assigned.
- Co2+ [boundary] <=> Co2+ [cytosol]. t_Co2+, no gene assigned.
- D-Glutamate [boundary] <=> D-Glutamate [cytosol]. t_D-Glutamate, no gene assigned.
- Chorismate [boundary] <=> Chorismate [cytosol]. t_Chorismate, no gene assigned.
- Folate [boundary] <=> Folate [cytosol]. t_Folate, no gene assigned.
- Siroheme [boundary] <=> Siroheme [cytosol]. t_Siroheme, no gene assigned.
- Menaquinone 7 [boundary] <=> Menaquinone 7 [cytosol]. t_Menaquinone 7, no gene assigned.
- NADH [cytosol] + 5 H+ [cytosol] + Menaquinone 7 [cytosol] => NAD [cytosol] + mql7 [cytosol] + 4 H+ [extracellularC]. NADH dehydrogenase (menaquinone-7 & 4 protons) (EC 1.6.5.3), no gene assigned.
- NADH [cytosol] + 3 H+ [cytosol] + Menaquinone 7 [cytosol] => NAD [cytosol] + mql7 [cytosol] + 2 H+ [extracellularC]. NADH dehydrogenase (Menaquinone 7 & 2 protons), no gene assigned.
- 2-Demethylmenaquinone 8 [boundary] <=> 2-Demethylmenaquinone 8 [cytosol]. t_2-Demethylmenaquinone 8, no gene assigned.
- NADH [cytosol] + 2-Demethylmenaquinone 8 [cytosol] + H+ [extracellularC] => NAD [cytosol] + 2-Demethylmenaquinol 8 [cytosol]. NADH dehydrogenase (demethylmenaquinone-8 & 3 protons) (periplasm) (EC 1.6.5.3), no gene assigned.
- NADH [cytosol] + 3.8 H+ [cytosol] + 2-Demethylmenaquinone 8 [cytosol] => NAD [cytosol] + 2-Demethylmenaquinol 8 [cytosol] + 2.8 H+ [extracellularC]. NADH dehydrogenase (demethylmenaquinone-8 & 2.8 protons) (EC 1.6.5.3), no gene assigned.
- Menaquinone 8 [boundary] <=> Menaquinone 8 [cytosol]. t_Menaquinone 8, no gene assigned.
- NADH [cytosol] + 4 H+ [cytosol] + Menaquinone 8 [cytosol] => NAD [cytosol] + Menaquinol 8 [cytosol] + 3 H+ [extracellularC]. NADH dehydrogenase (menaquinone-8 & 3 protons) (periplasm) (EC 1.6.5.3), no gene assigned.
- NADH [cytosol] + 3 H+ [cytosol] + Menaquinone 8 [cytosol] => NAD [cytosol] + Menaquinol 8 [cytosol] + 2 H+ [extracellularC]. NADH dehydrogenase (menaquinone-8 & 2 protons) (EC 1.6.5.3), no gene assigned.
- Ubiquinone-8 [boundary] <=> Ubiquinone-8 [cytosol]. t_Ubiquinone-8, no gene assigned.
- 2-Oxobutyrate [boundary] <=> 2-Oxobutyrate [cytosol]. t_2-Oxobutyrate, no gene assigned.
- 3MOP [boundary] <=> 3MOP [cytosol]. t_3MOP, no gene assigned.
- ABEE [boundary] <=> ABEE [cytosol]. t_ABEE, no gene assigned.
- Neu5Ac [boundary] <=> Neu5Ac [cytosol]. t_Neu5Ac, no gene assigned.
- Glycerol-3-phosphate [boundary] <=> Glycerol-3-phosphate [cytosol]. t_Glycerol-3-phosphate, no gene assigned.
- H+ [boundary] <=> H+ [cytosol]. t_H+, no gene assigned.
- indol [boundary] <=> indol [cytosol]. t_indol, no gene assigned.
- Nicotinamide ribonucleotide [boundary] <=> Nicotinamide ribonucleotide [cytosol]. t_Nicotinamide ribonucleotide, no gene assigned.
- PAN [boundary] <=> PAN [cytosol]. t_PAN, no gene assigned.
- Pyridoxal phosphate [boundary] <=> Pyridoxal phosphate [cytosol]. t_Pyridoxal phosphate, no gene assigned.
- Zn2+ [boundary] <=> Zn2+ [cytosol]. t_Zn2+, no gene assigned.
- 1,2-Diacyl-sn-glycerol dioctadecanoyl [boundary] <=> 1,2-Diacyl-sn-glycerol dioctadecanoyl [cytosol]. t_1,2-Diacyl-sn-glycerol dioctadecanoyl, no gene assigned.
- meso-2,6-Diaminopimelate [boundary] <=> meso-2,6-Diaminopimelate [cytosol]. t_meso-2,6-Diaminopimelate, no gene assigned.
- L-Serine [boundary] <=> L-Serine [cytosol]. t_L-Serine, no gene assigned.
- D-Fructose [boundary] <=> D-Fructose [cytosol]. t_D-Fructose, no gene assigned.
- D-Mannose [boundary] <=> D-Mannose [cytosol]. t_D-Mannose, no gene assigned.
- beta D-Galactose [boundary] <=> beta D-Galactose [cytosol]. t_beta D-Galactose, no gene assigned.
- L-Fucose [boundary] <=> L-Fucose [cytosol]. t_L-Fucose, no gene assigned.
- Arabinan [boundary] <=> Arabinan [cytosol]. t_Arabinan, no gene assigned.
- Starch [boundary] <=> Starch [cytosol]. t_Starch, no gene assigned.
- octanoate [boundary] <=> octanoate [cytosol]. t_octanoate, no gene assigned.
- Melibiose [boundary] <=> Melibiose [cytosol]. t_Melibiose, no gene assigned.
- Melitose [boundary] <=> Melitose [cytosol]. t_Raffinose_Melitose, no gene assigned.
- Isovaleric acid [boundary] <=> Isovaleric acid [cytosol]. t_Isovaleric_acid, no gene assigned.
- H2O2 [boundary] <=> H2O2 [cytosol]. t_H2O2, no gene assigned.
- NADH [cytosol] + 4 H+ [cytosol] + Ubiquinone-8 [cytosol] => NAD [cytosol] + Ubiquinol-8 [cytosol] + 3 H+ [extracellularC]. NADH dehydrogenase (ubiquinone-8 & 3 protons) (periplasm) (EC 1.6.5.3), no gene assigned.
- QH2 [cytosol] => Q [cytosol] + 2 H+ [extracellularC]. NADH:ubiquinone oxidoreductase (EC 1.6.5.3, 1.6.99.3), no gene assigned.
- NADH [cytosol] + 5 H+ [cytosol] + Ubiquinone-8 [cytosol] => NAD [cytosol] + Ubiquinol-8 [cytosol] + 4 H+ [extracellularC]. NADH dehydrogenase (ubiquinone-8 & 4 protons) (EC 1.6.5.3), no gene assigned.
- NADH [cytosol] + 5 H+ [cytosol] + methylmenaquinone 7 [cytosol] => NAD [cytosol] + methymenaquinol 7 [cytosol] + 4 H+ [extracellularC]. NADH dehydrogenase (methylmenaquinone-7 & 4 protons) (EC 1.6.5.3), no gene assigned.
- NADH [cytosol] + 4.5 H+ [cytosol] + Ubiquinone-8 [cytosol] => NAD [cytosol] + Ubiquinol-8 [cytosol] + 3.5 H+ [extracellularC]. NADH dehydrogenase (ubiquinone-8 & 3.5 protons) (EC 1.6.5.3), no gene assigned.
- Sulfite [boundary] <=> Sulfite [cytosol]. t_Sulfite, no gene assigned.